Organism: Aegilops tauschii
Source: MapMan bin assignment (PLAZA 5.0)

Genes assigned to this bin (1):
- AET4Gv20561900

MapMan bin: Secondary metabolism > terpenoids > mevalonate pathway > phosphomevalonate kinase
Identifier: 9.1.1.5
Parent bin: Secondary metabolism > terpenoids > mevalonate pathway
